# Cationic antimicrobial peptide (CAMP) resistance - Methylobacterium indicum
KEGG pathway mind01503
Organism: Methylobacterium indicum (Prokaryotes > Bacteria > Alphaproteobacteria > Methylobacterium)
Genes are placed on KEGG's reference pathway by orthology. The organism may not use every step.
Class: Human Diseases > Drug resistance: antimicrobial

Interactions and regulation (reference wiring, genes placed by orthology)
Key: -> activation, -| inhibition, => induced expression, =| repressed expression, --- binding, -+- dissociation, ..> indirect effect, -/- lost interaction, ... state change.
acrA/mvi_52630 [acrA]/mvi_26390 [acrA] --- acrB/mvi_52620 [acrB]
the complex of acrA/mvi_52630 [acrA]/mvi_26390 [acrA] + acrB/mvi_52620 [acrB] --- mvi_26330 [tolC]/mvi_29490 [tolC]
lpxA -> KDO2-lipid A

Genes
mvi_06320: N-acetylmuramoyl-L-alanine amidase [K01448; EC 3.5.1.28]
mvi_01920: serine protease [K04771; EC 3.4.21.107]
mvi_27230: serine peptidase [K04771; EC 3.4.21.107]
mvi_52630: MexE family multidrug efflux RND transporter periplasmic adaptor subunit [K03585]
mvi_26390: MexE family multidrug efflux RND transporter periplasmic adaptor subunit [K03585]
acrA (mvi_42230): RND transporter [K03585]
mvi_52620: multidrug efflux RND transporter permease subunit [K18138]
acrB (mvi_42220): multidrug efflux RND transporter permease subunit [K18138]
mvi_26330: channel protein TolC [K12340]
mvi_29490: hypothetical protein [K12340]
lpxA (mvi_40480): acyl-[acyl-carrier-protein]--UDP-N-acetylglucosamine O-acyltransferase [K00677; EC 2.3.1.129]
